Pantothenate biosynthesis II

Organism: Marchantia polymorpha
Source: Plant Reactome R-MPO-1119544; GO: pantothenate biosynthetic process (GO:0015940)

Inferred computationally, by protein orthology, from the curated rice pathway; names of forms and residue numbers follow that pathway's proteins.

Part of: Cofactor biosyntheses

Steps, following the curated links (steps without a link are placed after those that make their inputs):

Step 1: Branched-chain amino acid aminotransferase
2OG + L-Val => KIV + L-Glu
Location: cytosol
Catalyst: Mp8g08590, branched-chain-amino-acid:2-oxoglutarate transaminase activity (EC 2.6.1.42)
Where:
  2OG = 2-oxoglutarate(2-)
  L-Val = L-valine zwitterion
  KIV = 3-methyl-2-oxobutanoate
  L-Glu = L-glutamate(1-)
Follows, from another pathway: dihydroxy-acid dehydratase (in Valine biosynthesis)
Next: step 2

Step 2: 3-methyl-2-oxobutanoate hydroxymethyltransferase
5,10-methylene-THF + KIV + H2O => 2-dehydropantoate + THF
Location: cytosol
Catalyst: Mp6g02560, 3-methyl-2-oxobutanoate hydroxymethyltransferase activity (EC 2.1.2.11)
Where:
  5,10-methylene-THF = (6R)-5,10-methylenetetrahydrofolic acid
  2-dehydropantoate = 2-dehydropantoic acid
  THF = (6S)-5,6,7,8-tetrahydrofolate(2-)

Step 3: Pantoate--beta-alanine ligase
L-pantoate + b-Ala + ATP => PanK + PPi + AMP
Location: cytosol
Catalyst: Mp3g05500, pantoate-beta-alanine ligase activity (EC 6.3.2.1)
Where:
  L-pantoate = (R)-pantoate
  b-Ala = beta-alanine zwitterion
  PanK = (R)-pantothenate
Leads on, in another pathway, to: Pantothenate kinase (in Pantothenate and coenzyme A biosynthesis III)

Genes (3): Mp3g05500, Mp6g02560, Mp8g08590